Organism: Bifidobacterium callimiconis. Proteins placed by automatic annotation (unreviewed entries).

Sub-pathway: L-homoserine from L-aspartate
Step 1 of 3: aspartate kinase (EC 2.7.2.4). Genes: D2E23_1642 (A0A430FBV6), D2E23_1643 (A0A430FBW4)
  L-aspartate + ATP = 4-phospho-L-aspartate + ADP [RHEA:23776]
Step 2 of 3: aspartate-semialdehyde dehydrogenase (EC 1.2.1.11). Genes: asd (D2E23_1641, A0A430FBZ2)
  L-aspartate 4-semialdehyde + phosphate + NADP(+) = 4-phospho-L-aspartate + NADPH + H(+) [RHEA:24284]
Step 3 of 3: homoserine dehydrogenase (EC 1.1.1.3). Genes: D2E23_1069 (A0A430FE99)
  L-homoserine + NAD(+) = L-aspartate 4-semialdehyde + NADH + H(+) [RHEA:15757]
  L-homoserine + NADP(+) = L-aspartate 4-semialdehyde + NADPH + H(+) [RHEA:15761]

Sub-pathway: L-methionine from L-homocysteine (MetE route)
Step 1 of 1: 5-methyltetrahydropteroyltriglutamate--homocysteine S-methyltransferase (EC 2.1.1.14). Genes: metE (D2E23_0171, A0A430FHS8)
  5-methyltetrahydropteroyltri-L-glutamate + L-homocysteine = tetrahydropteroyltri-L-glutamate + L-methionine [RHEA:21196]

Sub-pathway: O-acetyl-L-homoserine from L-homoserine
Step 1 of 1: homoserine O-acetyltransferase (EC 2.3.1.31). Genes: metAA (D2E23_1091, A0A430FEH9)
  L-homoserine + acetyl-CoA = O-acetyl-L-homoserine + CoA [RHEA:13701]

Pathway: L-methionine biosynthesis via de novo pathway (amino-acid biosynthesis) in Bifidobacterium callimiconis.
